Organism: Paracoccus alcaliphilus. Proteins placed by automatic annotation (unreviewed entries).

Sub-pathway: GDP-L-fucose from GDP-alpha-D-mannose
Step 2 of 2: GDP-L-fucose synthase (EC 1.1.1.271). Genes: fcl (SAMN04489859_1004140, A0A1H8FMR0)
  GDP-beta-L-fucose + NADP(+) = GDP-4-dehydro-alpha-D-rhamnose + NADPH + H(+) [RHEA:18885]

Pathway: GDP-L-fucose biosynthesis via de novo pathway (nucleotide-sugar biosynthesis) in Paracoccus alcaliphilus.
